Oxidoreductases: acting on the CH-CH group of donors (EC 1.3) in the metabolic network bigg_iAM_Pf480 of Plasmodium falciparum (isolate 3D7)

- Enoyl-[acyl-carrier-protein] reductase (NADH) (n-C12:0) (EAR120x_1): NADH + trans-Dodec-2-enoyl-[acp] => NAD(+) + Dodecanoyl-[acyl-carrier protein] [chloroplast]. Genes: ENR. EC 1.3.1.9
- Enoyl-[acyl-carrier-protein] reductase (NADH) (n-C16:0) (EAR160x_1): NADH + trans-Hexadec-2-enoyl-[acp] => NAD(+) + palmitoyl-[acyl-carrier protein] [chloroplast]. Genes: ENR. EC 1.3.1.9
- Fumarate reductase (FRDm): FADH2 + 2 H(+) + fumarate => FAD + succinate [mitochondrion]. Genes: SDH3 and SDHB and SDHA. EC 1.3.5.1
- Protoporphyrinogen oxidase (aerobic) (PPPGO): 2 protoporphyrinogen IX + 3 O2 => 2 protoporphyrin IX + 6 H2O [cytoplasm]. Genes: PPO. EC 1.3.3.4
- Protoporphyrinogen oxidase (PPPGO_mt): 2 protoporphyrinogen IX + 3 O2 => 2 protoporphyrin IX + 6 H2O [mitochondrion]. Genes: PPO. EC 1.3.3.4
- Protoporphyrinogen oxidase(anaerobic),mitochondrial (PPPGO3m): protoporphyrinogen IX + 3 fumarate => protoporphyrin IX + 3 succinate [mitochondrion]. Genes: PPO. EC 1.3.3.4
- Dihydooroticaciddehydrogenase(quinone8) (DHORD9m): ubiquinone-8 + (S)-dihydroorotate => ubiquinol-8 + orotate [mitochondrion]. Genes: PFF0160c. EC 1.3.5.2
- Succinate dehydrogenase (ubiquinone) (SUCDH_q8_m): ubiquinol-8 + fumarate <=> ubiquinone-8 + succinate [mitochondrion]. Genes: SDH3 and SDHB and SDHA. EC 1.3.5.1
- Coproporphyrinogen oxidase (O2 required) (CPPPGO): 2 H(+) + O2 + coproporphyrinogen III => 2 CO2 + protoporphyrinogen IX + 2 H2O [cytoplasm]. Genes: CPO. EC 1.3.3.3
